superpathway of acetyl-CoA biosynthesis

Organism: Oryza sativa japonica
Source: OryzaCyc PMN 17 (computationally predicted pathway/genome database)

Identifier: PWY-5173
Pathway class: Acetyl-CoA Biosynthesis
Sub-pathways: acetyl-CoA biosynthesis from citrate; pyruvate decarboxylation to acetyl CoA I
Linked pathways: pyruvate -> Calvin-Benson-Bassham cycle -> glycolysis IV

Reaction steps:
[acetyl-CoA biosynthesis from citrate]
1. citrate + coenzyme A + ATP => oxaloacetate + acetyl-CoA + phosphate + ADP (EC 2.3.3.8; ATP-CITRATE-PRO-S--LYASE-RXN)
   enzyme: ATP citrate synthase, encoded by Os11g0693800, Os12g0566300, Os11g0696200, Os01g0300200
[pyruvate decarboxylation to acetyl CoA I]
2. coenzyme A + a [pyruvate dehydrogenase E2 protein] N6-S-acetyldihydrolipoyl-L-lysine => acetyl-CoA + a [pyruvate dehydrogenase E2 protein] N6-dihydrolipoyl-L-lysine (EC 2.3.1.12; RXN0-1133)
   enzyme: dihydrolipoyllysine-residue acetyltransferase, encoded by Os12g0182200, Os06g0105400, Os02g0105200, Os06g0499900, Os08g0431300, Os07g0410100, Os09g0408600
   follows step 4
3. a [pyruvate dehydrogenase E2 protein] N6-dihydrolipoyl-L-lysine + NAD+ => a [pyruvate dehydrogenase E2 protein] N6-lipoyl-L-lysine + NADH + H+ (EC 1.8.1.4; RXN0-1132)
   no enzyme is linked to this step in the database
4. pyruvate + a [pyruvate dehydrogenase E2 protein] N6-lipoyl-L-lysine + H+ => a [pyruvate dehydrogenase E2 protein] N6-S-acetyldihydrolipoyl-L-lysine + CO2 (EC 1.2.4.1; RXN0-1134)
   enzyme: pyruvate dehydrogenase (acetyl-transferring), encoded by Os12g0616900, Os04g0119400, Os02g0739600, Os08g0536000, Os03g0645100, Os09g0509200, Os06g0246500

Genes (18): Os11g0693800, Os12g0566300, Os11g0696200, Os01g0300200, Os12g0182200, Os06g0105400, Os02g0105200, Os06g0499900, Os08g0431300, Os07g0410100, Os09g0408600, Os12g0616900, Os04g0119400, Os02g0739600, Os08g0536000, Os03g0645100, Os09g0509200, Os06g0246500
